A KEGG organism pathway
Organism: Cellulomonas gilvus (Prokaryotes > Bacteria > Actinomycetota > Cellulomonas)
The steps and any description are KEGG's general ones. This genome's genes are matched to them by orthology.
Only part of this genome's gene assignments is listed here.

Reactions
- UDP-glucose => UDP-glucuronate. UDP-glucose + H2O + 2 NAD+ <=> UDP-glucuronate + 2 NADH + 2 H+ (R00286, EC 1.1.1.22). Catalysed by UDPglucose 6-dehydrogenase: Celgi_0495.
- N-Acetyl-D-mannosamine 6-phosphate <=> N-Acetylneuraminate 9-phosphate. N-Acetylneuraminate 9-phosphate + Orthophosphate <=> N-Acetyl-D-mannosamine 6-phosphate + Phosphoenolpyruvate + H2O (R04435, EC 2.5.1.56). Catalysed by N-acetylneuraminate synthase: Celgi_1077.
- UDP-N-acetyl-alpha-D-glucosamine => UDP-N-acetyl-2-amino-2-deoxy-D-glucuronate. UDP-N-acetyl-alpha-D-glucosamine + 2 NAD+ + H2O <=> UDP-N-acetyl-2-amino-2-deoxy-D-glucuronate + 2 NADH + 2 H+ (R00421, EC 1.1.1.136). Catalysed by UDP-N-acetyl-D-glucosamine dehydrogenase: Celgi_1104.
- N-Acetyl-D-mannosamine => N-Acetylneuraminate. N-Acetylneuraminate + Orthophosphate <=> N-Acetyl-D-mannosamine + Phosphoenolpyruvate + H2O (R01804, EC 2.5.1.56). Catalysed by N-acetylneuraminate synthase: Celgi_1077.
- UDP-N-acetyl-alpha-D-glucosamine <=> UDP-N-acetyl-D-mannosamine (R00420, EC 5.1.3.14). Catalysed by UDP-N-acetylglucosamine 2-epimerase (non-hydrolysing): Celgi_1106.
- D-Mannose 1-phosphate <=> GDP-mannose. GTP + D-Mannose 1-phosphate <=> Diphosphate + GDP-mannose (R00885, EC 2.7.7.13). Catalysed by mannose-1-phosphate guanylyltransferase: Celgi_2521.
- D-Glucose 1-phosphate <=> UDP-glucose. UTP + D-Glucose 1-phosphate <=> Diphosphate + UDP-glucose (R00289, EC 2.7.7.9). Catalysed by UTP--glucose-1-phosphate uridylyltransferase: Celgi_0566.
- N-Acetyl-alpha-D-glucosamine 1-phosphate => UDP-N-acetyl-alpha-D-glucosamine. UTP + N-Acetyl-alpha-D-glucosamine 1-phosphate <=> Diphosphate + UDP-N-acetyl-alpha-D-glucosamine (R00416, EC 2.7.7.23). Catalysed by bifunctional UDP-N-acetylglucosamine pyrophosphorylase / glucosamine-1-phosphate N-acetyltransferase: Celgi_0596.

Name of this pathway: O-Antigen nucleotide sugar biosynthesis - Cellulomonas gilvus
KEGG pathway cga00541
Class: Metabolism > Glycan biosynthesis and metabolism
